Organism: Arabidopsis thaliana

Ligands in cell-cell communication lists:
AT4G25980: listed by PlantPhoneDB; from STRING

Receptor: AT4G16360